# Cell wall organisation > cellulose > cellulose-hemicellulose network assembly > regulatory protein (COB)

Organism: Coffea canephora
Source: MapMan bin assignment (PLAZA 5.0)

Genes assigned to this bin (13):
Cc00_g14150, Cc00_g22460, Cc05_g13340, Cc02_g11570, Cc00_g30080, Cc06_g20900, Cc00_g31960, Cc11_g04690, Cc11_g08960, Cc02_g16630, Cc03_g01220, Cc02_g22890, Cc00_g22470

Identifier: 21.1.2.2
Parent bin: Cell wall organisation > cellulose > cellulose-hemicellulose network assembly
